Amine Oxidase reactions

Organism: Sus scrofa
Source: Reactome R-SSC-140179; GO: xenobiotic metabolic process (GO:0006805)

Inferred computationally, by protein orthology, from the curated human pathway; names of forms and residue numbers follow that pathway's proteins.

Evidence (PubMed): 11468017, 9443166, 6206782

Part of: Phase I - Functionalization of compounds
Contains the pathways:
- Biogenic amines are oxidatively deaminated to aldehydes by MAOA and MAOB
- PAOs oxidise polyamines to amines

Members (sub-pathways included) (4): MAOA, MAOB, PAOX, SMOX